L-cysteine biosynthesis in Sungouiella intermedia

Class: Amino-acid biosynthesis. Proteins placed by automatic annotation (unreviewed entries).

Sub-pathway: L-cysteine from L-homocysteine and L-serine
Step 1 of 2: cystathionine beta-synthase (EC 4.2.1.22). Genes: SAMEA4029010_CIC11G00000001606 (A0A1L0BDA8)
  L-homocysteine + L-serine = L,L-cystathionine + H2O [RHEA:10112]
